One subsystem of EMBL GEMs Rhodovulum sulfidophilum DSM 1374, a genome-scale metabolic model of Rhodovulum sulfidophilum DSM 1374: 16 reactions and 11 genes.
The model file names no subsystems; reactions are grouped by the subsystem or pathway that their identifiers have in BiGG, VMH, KEGG or MetaCyc, so a group may be only a fragment of its pathway.

reaction | equation | compartment | EC | gene rule | PMID
Lysine oxygenase | L-Lysine + O2 => CO2 + H+ + H2O + 5-Aminopentanamide | cytosol | 1.13.12.2 | - | -
APENTAMAH | H2O + 5-Aminopentanamide => 5-Aminopentanoate + Ammonia | cytosol | 3.5.1.30 | A6W98_RS03720 | -
5-aminopentanoate:2-oxoglutarate aminotransferase | 2-Oxoglutarate + 5-Aminopentanoate <=> L-Glutamate + 5-Oxopentanoate | cytosol | 2.6.1.48 | - | -
2 aminoadipate transaminase | L-Glutamate + 2 Oxoadipate <=> 2-Oxoglutarate + L 2 Aminoadipate | cytosol | 2.6.1.39 | - | -
D Lysine2 oxoglutarate aminotransferase | 2-Oxoglutarate + D-Lysine <=> D-Glutamate + 6-Amino-2-oxohexanoate | cytosol | - | - | -
PPD2CSPp spontaneous cyclization reaction | 6-Amino-2-oxohexanoate <=> H2O + Delta1-Piperideine-2-carboxylate | cytosol | - | - | -
L PipecolateNADP 2 oxidoreductase | H+ + NADPH + Delta1-Piperideine-2-carboxylate => NADP+ + L-Pipecolate | cytosol | 1.5.1.21 | A6W98_RS04200 | -
L Pipecolateoxygen 1 6 oxidoreductase | O2 + L-Pipecolate => H+ + Hydrogen peroxide + 2,3,4,5-Tetrahydropyridine-2-carboxylate | cytosol | 1.5.3.7 | A6W98_RS05155 | -
AAPSAS | H+ + H2O + 2,3,4,5-Tetrahydropyridine-2-carboxylate <=> L 2 Aminoadipate 6 semialdehyde | cytosol | 1.2.1.31, 1.4.1.18 | - | -
L-aminoadipate-semialdehyde dehydrogenase (NADH) | H2O + NAD+ + L 2 Aminoadipate 6 semialdehyde => 2 H+ + NADH + L 2 Aminoadipate | cytosol | 1.2.1.31 | amaB | -
Glutarate-semialdehyde:NAD+ oxidoreductase | H2O + NAD+ + 5-Oxopentanoate => 2 H+ + NADH + Glutarate | cytosol | 1.2.1.20 | A6W98_RS00440 or A6W98_RS09625 or A6W98_RS16335 | -
Glutaryl-CoA synthetase | ATP + CoA + Glutarate => ADP + Phosphate + Glutaryl-CoA | cytosol | 6.2.1.6 | sucD | -
Glutaryl-CoA dehydrogenase (citosol) | FAD + H+ + Glutaryl-CoA => Crotonoyl-CoA + CO2 + FADH2 | cytosol | 1.3.99.7 | WP_081251917.1 | -
Lysine racemase | L-Lysine <=> D-Lysine | cytosol | 5.1.1.9 | - | -
2 Oxoadipatelipoamde 2 oxidoreductase decarboxylating and acceptor succinylating | H+ + 2 Oxoadipate + Lipoamide => CO2 + S-Glutaryldihydrolipoamide | cytosol | 1.2.4.2 | odhB | -
Glutaryl CoAdihydrolipoamide S succinyltransferase | CoA + S-Glutaryldihydrolipoamide => Dihydrolipoamide + Glutaryl-CoA | cytosol | 2.3.1.61 | A6W98_RS17940 | -

Genes: A6W98_RS04200, amaB, A6W98_RS03720, sucD, A6W98_RS17940, WP_081251917.1, A6W98_RS05155, odhB, A6W98_RS00440, A6W98_RS09625, A6W98_RS16335

Subsystem: Lysine metabolism